# Steroid biosynthesis - Cavia porcellus (domestic guinea pig)
KEGG pathway cpoc00100
Organism: Cavia porcellus (domestic guinea pig) (Eukaryotes > Animals > Mammals > Rodents)
Projected from a reference pathway through KEGG orthologs, so not all of it need apply to this organism.
Class: Metabolism > Lipid metabolism

Cholesterol biosynthesis, FPP => cholesterol (module M00101, complete in this genome):
1. trans,trans-Farnesyl diphosphate => Presqualene diphosphate. 2 trans,trans-Farnesyl diphosphate <=> Diphosphate + Presqualene diphosphate (R00702, EC 2.5.1.21). Catalysed by farnesyl-diphosphate farnesyltransferase: Fdft1 (100714445).
2. Presqualene diphosphate => Squalene. Presqualene diphosphate + NADPH + H+ <=> Diphosphate + Squalene + NADP+ (R02872, EC 2.5.1.21). Catalysed by farnesyl-diphosphate farnesyltransferase: Fdft1.
3. Squalene => (S)-2,3-Epoxysqualene. Squalene + Oxygen + [Reduced NADPH---hemoprotein reductase] <=> (S)-2,3-Epoxysqualene + [Oxidized NADPH---hemoprotein reductase] + H2O (R02874, EC 1.14.14.17). Catalysed by squalene monooxygenase: Sqle (100732653).
4. (S)-2,3-Epoxysqualene <=> Lanosterol (R03199, EC 5.4.99.7). Catalysed by lanosterol synthase: Lss (100728014).
5. Lanosterol => 4,4-Dimethyl-5alpha-cholesta-8,14,24-trien-3beta-ol. Lanosterol + 3 [Reduced NADPH---hemoprotein reductase] + 3 Oxygen <=> 4,4-Dimethyl-5alpha-cholesta-8,14,24-trien-3beta-ol + Formate + 3 [Oxidized NADPH---hemoprotein reductase] + 4 H2O (R05640, EC 1.14.14.154). Catalysed by sterol 14alpha-demethylase: 100730760.
6. 4,4-Dimethyl-5alpha-cholesta-8,14,24-trien-3beta-ol => 14-Demethyllanosterol. 14-Demethyllanosterol + NADP+ <=> 4,4-Dimethyl-5alpha-cholesta-8,14,24-trien-3beta-ol + NADPH + H+ (R05639, EC 1.3.1.70). Catalysed by Delta14-sterol reductase: Tm7sf2 (100725462); Delta14-sterol reductase (lamin-B receptor): Lbr (100721369).
7. 14-Demethyllanosterol => 4alpha-Methylzymosterol-4-carboxylate. 14-Demethyllanosterol + 6 Ferrocytochrome b5 + 3 Oxygen + 6 H+ <=> 4alpha-Methylzymosterol-4-carboxylate + 6 Ferricytochrome b5 + 4 H2O (R07509, EC 1.14.18.9). Catalysed by methylsterol monooxygenase: Msmo1 (100721665).
8. 4alpha-Methylzymosterol-4-carboxylate => 3-Keto-4-methylzymosterol. 4alpha-Methylzymosterol-4-carboxylate + NADP+ <=> 3-Keto-4-methylzymosterol + NADPH + H+ + CO2 (R07494, EC 1.1.1.170). Catalysed by sterol-4alpha-carboxylate 3-dehydrogenase (decarboxylating): Nsdhl (100728279).
9. 3-Keto-4-methylzymosterol => 4alpha-Methylzymosterol. 3-Keto-4-methylzymosterol + NADPH + H+ <=> 4alpha-Methylzymosterol + NADP+ (R07495, EC 1.1.1.270). Catalysed by 17beta-estradiol 17-dehydrogenase / 3beta-hydroxysteroid 3-dehydrogenase: Hsd17b7 (100729809).
10. 4alpha-Methylzymosterol => 4alpha-Carboxy-5alpha-cholesta-8,24-dien-3beta-ol. 4alpha-Methylzymosterol + 6 Ferrocytochrome b5 + 3 Oxygen + 6 H+ <=> 4alpha-Carboxy-5alpha-cholesta-8,24-dien-3beta-ol + 6 Ferricytochrome b5 + 4 H2O (R12403, EC 1.14.18.9). Catalysed by methylsterol monooxygenase: Msmo1.
11. 4alpha-Carboxy-5alpha-cholesta-8,24-dien-3beta-ol => Zymosterone. 4alpha-Carboxy-5alpha-cholesta-8,24-dien-3beta-ol + NADP+ <=> Zymosterone + NADPH + H+ + CO2 (R12404, EC 1.1.1.170). Catalysed by sterol-4alpha-carboxylate 3-dehydrogenase (decarboxylating): Nsdhl.
12. Zymosterone => Zymosterol. Zymosterone + NADPH + H+ <=> Zymosterol + NADP+ (R12405, EC 1.1.1.270). Catalysed by 17beta-estradiol 17-dehydrogenase / 3beta-hydroxysteroid 3-dehydrogenase: Hsd17b7.
13. Zymosterol <=> 5alpha-Cholest-8-en-3beta-ol. Zymosterol + NADPH + H+ <=> 5alpha-Cholest-8-en-3beta-ol + NADP+ (R07498, EC 1.3.1.72). Catalysed by Delta24-sterol reductase: Dhcr24 (100714000).
14. 5alpha-Cholest-8-en-3beta-ol => Lathosterol. Lathosterol <=> 5alpha-Cholest-8-en-3beta-ol (R03353, EC 5.3.3.5). Catalysed by cholestenol Delta-isomerase: Ebp (100135518).
15. Lathosterol => 7-Dehydrocholesterol. Lathosterol + 2 Ferrocytochrome b5 + Oxygen + 2 H+ <=> 7-Dehydrocholesterol + 2 Ferricytochrome b5 + 2 H2O (R07215, EC 1.14.19.20). Catalysed by Delta7-sterol 5-desaturase: Sc5d (100723104).
16. 7-Dehydrocholesterol => Cholesterol. Cholesterol + NAD+ <=> 7-Dehydrocholesterol + NADH + H+ (R01451, EC 1.3.1.21). Catalysed by 7-dehydrocholesterol reductase: Dhcr7 (100732833). Alternatively: Cholesterol + NADP+ <=> 7-Dehydrocholesterol + NADPH + H+ (R01456, EC 1.3.1.21). Catalysed by 7-dehydrocholesterol reductase: Dhcr7.

Cholecalciferol biosynthesis (module M00103, complete in this genome):
1. 7-Dehydrocholesterol => Vitamin D3. 7-Dehydrocholesterol + hn <=> Vitamin D3 (R03311). Non-enzymatic.
2. Vitamin D3 => Calcidiol. Calcidiol + [Oxidized NADPH---hemoprotein reductase] + H2O <=> Vitamin D3 + [Reduced NADPH---hemoprotein reductase] + Oxygen (R03611, EC 1.14.14.24). Catalysed by vitamin D 25-hydroxylase: 100714928.
3. Calcidiol => Calcitriol. Calcidiol + 2 Reduced adrenal ferredoxin + 2 H+ + Oxygen <=> Calcitriol + Oxidized adrenal ferredoxin + H2O (R03610, EC 1.14.15.18). Catalysed by calcidiol 1-monooxygenase (25-hydroxyvitamin D3 1alpha-hydroxylase): 100717678.

Further reactions:
Obtusifoliol => 4alpha-Methyl-5alpha-ergosta-8,14,24(28)-trien-3beta-ol. Obtusifoliol + 3 [Reduced NADPH---hemoprotein reductase] + 3 Oxygen <=> 4alpha-Methyl-5alpha-ergosta-8,14,24(28)-trien-3beta-ol + Formate + 3 [Oxidized NADPH---hemoprotein reductase] + 4 H2O (R05731, EC 1.14.14.154). Catalysed by sterol 14alpha-demethylase: 100730760.
4alpha-Methyl-5alpha-ergosta-8,14,24(28)-trien-3beta-ol => 4alpha-Methylfecosterol. 4alpha-Methyl-5alpha-ergosta-8,14,24(28)-trien-3beta-ol + NADPH + H+ <=> 4alpha-Methylfecosterol + NADP+ (R07483, EC 1.3.1.70). Catalysed by Delta14-sterol reductase: Tm7sf2.
4alpha-Methylfecosterol <=> 24-Methylenelophenol (R07484, EC 5.3.3.5). Catalysed by cholestenol Delta-isomerase: Ebp.
Delta7-Avenasterol => 5-Dehydroavenasterol. Delta7-Avenasterol + 2 Ferrocytochrome b5 + Oxygen + 2 H+ <=> 5-Dehydroavenasterol + 2 Ferricytochrome b5 + 2 H2O (R07486, EC 1.14.19.20). Catalysed by Delta7-sterol 5-desaturase: Sc5d.
5-Dehydroavenasterol <=> Isofucosterol (R07487, EC 1.3.1.21). Catalysed by 7-dehydrocholesterol reductase: Dhcr7.
Isofucosterol => beta-Sitosterol. Isofucosterol + NADPH + H+ <=> beta-Sitosterol + NADP+ (R07488, EC 1.3.1.-). Catalysed by Delta24-sterol reductase: Dhcr24.
Episterol => 5-Dehydroepisterol. Episterol + 2 Ferrocytochrome b5 + Oxygen + 2 H+ <=> 5-Dehydroepisterol + 2 Ferricytochrome b5 + 2 H2O (R07491, EC 1.14.19.20). Catalysed by Delta7-sterol 5-desaturase: Sc5d.
5-Dehydroepisterol <=> 24-Methylenecholesterol (R07492, EC 1.3.1.21). Catalysed by 7-dehydrocholesterol reductase: Dhcr7.
24-Methylenecholesterol => Campesterol. 24-Methylenecholesterol + NADPH + H+ <=> Campesterol + NADP+ (R07493, EC 1.3.1.-). Catalysed by Delta24-sterol reductase: Dhcr24.
Episterol => 5,7,24(28)-Ergostatrienol. Episterol + 2 Ferrocytochrome b5 + Oxygen + 2 H+ <=> 5,7,24(28)-Ergostatrienol + 2 Ferricytochrome b5 + 2 H2O (R07505). Catalysed by Delta7-sterol 5-desaturase: Sc5d.
24-Methylenecholesterol => 24-epi-Campesterol. 24-Methylenecholesterol + NADPH + H+ <=> 24-epi-Campesterol + NADP+ (R11096, EC 1.3.1.-). Catalysed by Delta24-sterol reductase: Dhcr24.
Lanosterol <=> 24,25-Dihydrolanosterol. Lanosterol + NADPH + H+ <=> 24,25-Dihydrolanosterol + NADP+ (R03689, EC 1.3.1.72). Catalysed by Delta24-sterol reductase: Dhcr24.
Lanosterol => 4,4-Dimethyl-5alpha-cholesta-8,14,24-trien-3beta-ol. Lanosterol + 6 Reduced ferredoxin + 6 H+ + 3 Oxygen <=> 4,4-Dimethyl-5alpha-cholesta-8,14,24-trien-3beta-ol + Formate + 6 Oxidized ferredoxin + 4 H2O (R12323, EC 1.14.15.36). Catalysed by sterol 14alpha-demethylase: 100730760.
14-Demethyllanosterol <=> 4,4-Dimethyl-5alpha-cholesta-8-en-3beta-ol. 14-Demethyllanosterol + NADPH + H+ <=> 4,4-Dimethyl-5alpha-cholesta-8-en-3beta-ol + NADP+ (R07499, EC 1.3.1.72). Catalysed by Delta24-sterol reductase: Dhcr24.
Zymosterol <=> 5alpha-Cholesta-7,24-dien-3beta-ol (R04804, EC 5.3.3.5). Catalysed by cholestenol Delta-isomerase: Ebp.
7-Dehydrodesmosterol <=> 7-Dehydrocholesterol. 7-Dehydrodesmosterol + NADPH + H+ <=> 7-Dehydrocholesterol + NADP+ (R07507, EC 1.3.1.72). Catalysed by Delta24-sterol reductase: Dhcr24.
Lathosterol <=> 5alpha-Cholesta-7,24-dien-3beta-ol. Lathosterol + NADP+ <=> 5alpha-Cholesta-7,24-dien-3beta-ol + NADPH + H+ (R05703, EC 1.3.1.72). Catalysed by Delta24-sterol reductase: Dhcr24.
Cholesterol <=> Desmosterol. Cholesterol + NADP+ <=> Desmosterol + H+ + NADPH (R01457, EC 1.3.1.72). Catalysed by Delta24-sterol reductase: Dhcr24.
Cholesterol <=> Cholesterol ester. Acyl-CoA + Cholesterol <=> CoA + Cholesterol ester (R01461, EC 2.3.1.26). Catalysed by sterol O-acyltransferase: Soat1 (100716750), Soat2 (100728450).
Cholesterol ester => Cholesterol. Cholesterol ester + H2O <=> Cholesterol + Fatty acid (R01462, EC 3.1.1.13). Catalysed by lysosomal acid lipase/cholesteryl ester hydrolase: Lipa (100727234); bile salt-stimulated lipase: Cel (100724301).
Calcidiol => Secalciferol. Calcidiol + 2 Reduced adrenal ferredoxin + 2 H+ + Oxygen <=> Secalciferol + 2 Oxidized adrenal ferredoxin + H2O (R09516, EC 1.14.15.16). Catalysed by vitamin D3 24-hydroxylase: 100728021.
Calcitriol => Calcitetrol. Calcitriol + 2 Reduced adrenal ferredoxin + 2 H+ + Oxygen <=> Calcitetrol + 2 Oxidized adrenal ferredoxin + H2O (R09515, EC 1.14.15.16). Catalysed by vitamin D3 24-hydroxylase: 100728021.

Modules complete in this genome:
Cholecalciferol biosynthesis (M00103)
Cholesterol biosynthesis, FPP => cholesterol (M00101)
